# GASK1A
Organism: Homo sapiens
Evidence: text mining, prediction, high-throughput screens or automatic expansion of pathway diagrams; not curated as such by hand
Identifier: Q9UFP1
Protein name: Golgi-associated kinase 1A

Text-mined or predicted regulation:
Transcription factors without a cited paper, each regulates transcription of GASK1A: CEBPA, CTCF, EGR1, ETS1, RUNX1, SOX2 [PAZAR, DoRothEA confidence D]; ESR1 [ENCODE-proximal]